Glyoxylate cycle in Vibrio brasiliensis LMG 20546

Class: Carbohydrate metabolism. Proteins placed by automatic annotation (unreviewed entries).

Sub-pathway: (S)-malate from isocitrate
Step 2 of 2: malate synthase (EC 2.3.3.9). Genes: VIBR0546_18271 (E8LPW9)
  glyoxylate + acetyl-CoA + H2O = (S)-malate + CoA + H(+) [RHEA:18181]
